Myo-inositol degradation into acetyl-CoA in Loigolactobacillus bifermentans DSM 20003

Class: Polyol metabolism. Proteins placed by automatic annotation (unreviewed entries).

Sub-pathway: acetyl-CoA from myo-inositol
Step 1 of 7: inositol 2-dehydrogenase (EC 1.1.1.18); D-chiro-inositol 1-dehydrogenase (EC 1.1.1.369). Genes: iolG (FC07_GL001488, A0A0R1GFW6)
  myo-inositol + NAD(+) = scyllo-inosose + NADH + H(+) [RHEA:16949]
  1D-chiro-inositol + NAD(+) = scyllo-inosine + NADH + H(+) [RHEA:25832]
Step 2 of 7: myo-inosose-2 dehydratase (EC 4.2.1.44). Genes: iolE (FC07_GL001494, A0A0R1GMW5)
  scyllo-inosose = 3D-3,5/4-trihydroxycyclohexane-1,2-dione + H2O [RHEA:14065]
